IMP biosynthesis via de novo pathway in Pseudobutyrivibrio xylanivorans DSM 14809

Class: Purine metabolism. Proteins placed by automatic annotation (unreviewed entries).

Sub-pathway: N(1)-(5-phospho-D-ribosyl)glycinamide from 5-phospho-alpha-D-ribose 1-diphosphate
Step 1 of 2: amidophosphoribosyltransferase (EC 2.4.2.14). Genes: purF (SAMN02745725_00769, A0A1M6CNK5)
  5-phospho-beta-D-ribosylamine + L-glutamate + diphosphate = 5-phospho-alpha-D-ribose 1-diphosphate + L-glutamine + H2O [RHEA:14905]
Step 2 of 2: phosphoribosylamine--glycine ligase (EC 6.3.4.13). Genes: purD (SAMN02745725_01110, A0A1M6E110)
  5-phospho-beta-D-ribosylamine + glycine + ATP = N(1)-(5-phospho-beta-D-ribosyl)glycinamide + ADP + phosphate + H(+) [RHEA:17453]

Sub-pathway: N(2)-formyl-N(1)-(5-phospho-D-ribosyl)glycinamide from N(1)-(5-phospho-D-ribosyl)glycinamide (10-formyl THF route)
Step 1 of 1: phosphoribosylglycinamide formyltransferase 1 (EC 2.1.2.2). Genes: purN (SAMN02745725_01111, A0A1M6E0H8)
  N(1)-(5-phospho-beta-D-ribosyl)glycinamide + (6R)-10-formyltetrahydrofolate = N(2)-formyl-N(1)-(5-phospho-beta-D-ribosyl)glycinamide + (6S)-5,6,7,8-tetrahydrofolate + H(+) [RHEA:15053]

Sub-pathway: 5-amino-1-(5-phospho-D-ribosyl)imidazole from N(2)-formyl-N(1)-(5-phospho-D-ribosyl)glycinamide
Step 2 of 2: phosphoribosylformylglycinamidine cyclo-ligase (EC 6.3.3.1). Genes: purM (SAMN02745725_01112, A0A1M6E0W9)
  2-formamido-N(1)-(5-O-phospho-beta-D-ribosyl)acetamidine + ATP = 5-amino-1-(5-phospho-beta-D-ribosyl)imidazole + ADP + phosphate + H(+) [RHEA:23032]

Sub-pathway: 5-amino-1-(5-phospho-D-ribosyl)imidazole-4-carboxylate from 5-amino-1-(5-phospho-D-ribosyl)imidazole (N5-CAIR route)
Step 2 of 2: 5-(carboxyamino)imidazole ribonucleotide mutase (EC 5.4.99.18). Genes: purE (SAMN02745725_01113, A0A1M6E0K9)
  5-carboxyamino-1-(5-phospho-D-ribosyl)imidazole + H(+) = 5-amino-1-(5-phospho-D-ribosyl)imidazole-4-carboxylate [RHEA:13193]

Sub-pathway: 5-amino-1-(5-phospho-D-ribosyl)imidazole-4-carboxamide from 5-amino-1-(5-phospho-D-ribosyl)imidazole-4-carboxylate
Step 1 of 2: phosphoribosylaminoimidazolesuccinocarboxamide synthase (EC 6.3.2.6). Genes: purC (SAMN02745725_00770, A0A1M6CPI5)
  5-amino-1-(5-phospho-D-ribosyl)imidazole-4-carboxylate + L-aspartate + ATP = (2S)-2-[5-amino-1-(5-phospho-beta-D-ribosyl)imidazole-4-carboxamido]succinate + ADP + phosphate + 2 H(+) [RHEA:22628]
Step 2 of 2: adenylosuccinate lyase (EC 4.3.2.2). Genes: SAMN02745725_00768 (A0A1M6CNG9)
  (2S)-2-[5-amino-1-(5-phospho-beta-D-ribosyl)imidazole-4-carboxamido]succinate = 5-amino-1-(5-phospho-beta-D-ribosyl)imidazole-4-carboxamide + fumarate [RHEA:23920]
  N(6)-(1,2-dicarboxyethyl)-AMP = fumarate + AMP [RHEA:16853]
